Pathway: ABC transporters - Veillonella rodentium
KEGG pathway vrm02010
Organism: Veillonella rodentium (Prokaryotes > Bacteria > other Bacillota > Veillonella)
Genes are placed on KEGG's reference pathway by orthology. The organism may not use every step.
Class: Environmental Information Processing > Membrane transport

The ATP-binding cassette (ABC) transporters form one of the largest known protein families, and are widespread in bacteria, archaea, and eukaryotes. They couple ATP hydrolysis to active transport of a wide variety of substrates such as ions, sugars, lipids, sterols, peptides, proteins, and drugs. The structure of a prokaryotic ABC transporter usually consists of three components; typically two integral membrane proteins each having six transmembrane segments, two peripheral proteins that bind and hydrolyze ATP, and a periplasmic (or lipoprotein) substrate-binding protein. Many of the genes for the three components form operons as in fact observed in many bacterial and archaeal genomes. On the other hand, in a typical eukaryotic ABC transporter, the membrane spanning protein and the ATP-binding protein are fused, forming a multi-domain protein with the membrane-spanning domain (MSD) and the nucleotide-binding domain (NBD).

Interactions and regulation (reference wiring, genes placed by orthology):
  Sulfate/Thiosulfate is linked to the complex of cysA + cysW_2 + cysW_1 (relation type not given).
  L-Glutamine is linked to the complex of artM_2 + glnP_2 + glnH_3/glnH_2 (relation type not given).
  Fe3+ is linked to 44547418_01283 [afuA] (relation type not given).
  Molybdate is linked to the complex of fbpC + modB + modA/44547418_00357 [modA] (relation type not given).
  Lipopolysaccharide is linked to the complex of lptB_1 + lptG (relation type not given).
  Betaine/Choline/L-Proline is linked to opuCC (relation type not given).
  L-Valine/L-Leucine/L-Isoleucine is linked to the complex of livF + lptB_2 + livH_2 + livH_1 + braC (relation type not given).
  D-Methionine is linked to the complex of metN + metI + metQ_2/metQ_3/metQ_1 (relation type not given).
  Oligopeptide is linked to the complex of gsiA_4 + gsiA_3 + oppC + oppB + oppA (relation type not given).
  Phospholipid is linked to the complex of 44547418_00545 [mlaF] + mlaE + mlaD (relation type not given).
  Zinc cation is linked to the complex of hmuV + znuB + adcA (relation type not given).
  Zinc cation/Manganese/Fe2+ is linked to the complex of 44547418_00223 [troB] + mntB_1 + mntB_2 + troA (relation type not given).
  AI-2/D-Ribose/D-Xylose is linked to the complex of rbsA + rbsC + rbsB (relation type not given).
  Biotin is linked to bioY_2/bioY_1 (relation type not given).
  Biotin is linked to the complex of ecfT_2/ecfT_1 + ecfA1_2/ykoD + bioY_2/bioY_1 + ecfA2/ecfA1_1 (relation type not given).

Genes:
  sbp (44547418_00327): Sulfate starvation-induced protein 2 [K23163]
  cysW_1 (44547418_00328): Sulfate transport system permease protein CysW [K02046]
  cysW_2 (44547418_00329): Sulfate transport system permease protein CysW [K02047]
  cysA (44547418_00330): Sulfate/thiosulfate import ATP-binding protein CysA [K02045; EC 7.3.2.3]
  modA (44547418_00322): Molybdate-binding periplasmic protein precursor [K02020]
  44547418_00357: Accessory colonization factor AcfC, contains ABC-type periplasmic domain [K02020]
  modB (44547418_00323): Molybdenum transport system permease protein modB [K02018]
  fbpC (44547418_00324): Fe(3+) ions import ATP-binding protein FbpC [K02017; EC 7.3.2.5]
  44547418_01283: ABC-type thiamine transport system, periplasmic component [K02012]
  opuCC (44547418_01526): Osmoprotectant-binding protein [K05845, K05846]
  mlaD (44547418_00546): Probable phospholipid ABC transporter-binding protein mlaD [K02067]
  mlaE (44547418_00544): Probable phospholipid ABC transporter permease protein mlaE [K02066]
  44547418_00545: Uncharacterized ABC transporter ATP-binding protein HI_1087 [K02065]
  rbsB (44547418_00121): D-ribose-binding periplasmic protein precursor [K10439]
  rbsC (44547418_00122): Ribose transport system permease protein rbsC [K10440]
  rbsA (44547418_00123): Ribose import ATP-binding protein RbsA [K10441; EC 7.5.2.7]
  rbsD (44547418_00124): D-ribose pyranase [K06726; EC 5.4.99.62]
  glnH_3 (44547418_00805): Glutamine-binding periplasmic protein precursor [K10036]
  glnH_2 (44547418_00378): Glutamine-binding periplasmic protein precursor [K10036]
  glnP_2 (44547418_00806): Glutamine transport system permease protein glnP [K10037]
  artM_2 (44547418_00807): Arginine transport ATP-binding protein ArtM [K10038; EC 7.4.2.1]
  braC (44547418_00684): Leucine-, isoleucine-, valine-, threonine-, and alanine-binding protein precursor [K01999]
  livH_1 (44547418_00685): LIV-I protein H [K01997]
  livH_2 (44547418_00686): LIV-I protein H [K01998]
  lptB_2 (44547418_00687): Lipopolysaccharide export system ATP-binding protein LptB [K01995]
  livF (44547418_00688): LIV-I protein F [K01996]
  metQ_2 (44547418_01698): D-methionine-binding lipoprotein metQ precursor [K02073]
  metQ_3 (44547418_01742): D-methionine-binding lipoprotein metQ precursor [K02073]
  metQ_1 (44547418_00426): Methionine-binding lipoprotein metQ precursor [K02073]
  metI (44547418_00440): D-methionine transport system permease protein metI [K02072]
  metN (44547418_00439): Methionine import ATP-binding protein MetN [K02071]
  oppA (44547418_00508): Stage 0 sporulation protein KA [K15580]
  oppB (44547418_00503): Oligopeptide transport system permease protein oppB [K15581]
  oppC (44547418_00504): Oligopeptide transport system permease protein oppC [K15582]
  gsiA_3 (44547418_00505): Glutathione import ATP-binding protein GsiA [K15583]
  gsiA_4 (44547418_00506): Glutathione import ATP-binding protein GsiA [K10823]
  adcA (44547418_00261): Probable zinc transport system zinc-binding lipoprotein AdcA precursor [K09815]
  znuB (44547418_00259): High-affinity zinc uptake system membrane protein znuB [K09816]
  hmuV (44547418_00260): Hemin import ATP-binding protein HmuV [K09817; EC 7.2.2.20]
  troA (44547418_00224): Tromp-1 [K11707]
  mntB_2 (44547418_00222): Manganese transport system membrane protein mntB [K11708]
  mntB_1 (44547418_00221): Manganese transport system membrane protein mntB [K11709]
  44547418_00223: Uncharacterized ABC transporter ATP-binding protein HI_1470 [K11710; EC 7.2.2.5]
  bioY_2 (44547418_00671): Biotin ECF transporter S component BioY [K03523]
  bioY_1 (44547418_00285): Biotin ECF transporter S component BioY [K03523]
  ecfT_2 (44547418_01557): Energy-coupling factor transporter transmembrane protein EcfT [K16785]
  ecfT_1 (44547418_00131): Energy-coupling factor transporter transmembrane protein EcfT [K16785]
  ecfA1_2 (44547418_01559): Energy-coupling factor transporter ATP-binding protein EcfA1 [K16786; EC 7.-.-.-]
  ykoD (44547418_00129): Putative HMP/thiamine import ATP-binding protein YkoD [K16786; EC 7.-.-.-]
  ecfA2 (44547418_01558): Energy-coupling factor transporter ATP-binding protein EcfA2 [K16787; EC 7.-.-.-]
  ecfA1_1 (44547418_00130): Energy-coupling factor transporter ATP-binding protein EcfA 1 [K16787; EC 7.-.-.-]
  lptG (44547418_00571): Lipopolysaccharide export system permease protein lptG [K11720]
  lptB_1 (44547418_00570): Lipopolysaccharide export system ATP-binding protein LptB [K06861; EC 7.5.2.5]
  ftsX (44547418_00818): Cell division protein FtsX [K09811]
  ftsE (44547418_00817): Cell division ATP-binding protein FtsE [K09812]
  44547418_00560: Putative multidrug export ATP-binding/permease protein SAV1866 [K11085; EC 7.5.2.6]
  yheI (44547418_00910): Probable multidrug resistance ABC transporter ATP-binding/permease protein YheI [K18889]
  yheH (44547418_00911): Probable multidrug resistance ABC transporter ATP-binding/permease protein YheH [K18890]
  msbA_2 (44547418_00278): Lipid A export ATP-binding/permease protein MsbA [K18887]
  msbA_1 (44547418_00277): Lipid A export ATP-binding/permease protein MsbA [K18888]
  cydD (44547418_00499): ATP-binding/permease protein CydD [K16014]
